MapMan bin: Cell cycle organisation > mitosis and meiosis > sister chromatid separation > cohesin dissociation
Species: Daucus carota
Database: MapMan bin assignment (PLAZA 5.0)
Identifier: 13.3.4.4
Parent bin: Cell cycle organisation > mitosis and meiosis > sister chromatid separation
Child terms with annotated genes: Cell cycle organisation > mitosis and meiosis > sister chromatid separation > cohesin dissociation > centromeric cohesion protection factor (PANS1) (1); Cell cycle organisation > mitosis and meiosis > sister chromatid separation > cohesin dissociation > centromeric cohesion protection factor (SGO) (2); Cell cycle organisation > mitosis and meiosis > sister chromatid separation > cohesin dissociation > separase (ESP1) (1)

Cell cycle organisation > mitosis and meiosis > sister chromatid separation > cohesin dissociation > centromeric cohesion protection factor (PANS1) (1):
- DCAR_002115

Cell cycle organisation > mitosis and meiosis > sister chromatid separation > cohesin dissociation > centromeric cohesion protection factor (SGO) (2):
DCAR_006399 DCAR_019068

Cell cycle organisation > mitosis and meiosis > sister chromatid separation > cohesin dissociation > separase (ESP1) (1):
- DCAR_005626
